Organism: Brassica napus
Source: MapMan bin assignment (PLAZA 5.0)

SNF1-related SnRK1 complex (33):
A01p25670, A02p16170, A02p36410, A03p49760, A04p12180, A05p44860, A06p05840, A06p19130, A06p40100, A07p18590, A07p36250, A08p12270, A08p34850, A09p65620, A10p18890, BNapus_Darmor_BZH_scaffold_113p00080, BNapus_Darmor_BZH_scaffold_38p01050, BNapus_Darmor_BZH_scaffold_97p00080, C01p32240, C02p26950, C02p55340, C03p39800, C04p23500, C04p45830, C05p07050,
C06p43610, C07p38050, C07p47820, C08p12410, C08p23570, C08p49700, C09p54890, C09p75440

SNF1-related (31):
A01p00930, A01p04440, A01p29680, A03p04010, A03p47810, A03p62490, A04p17570, A06p07700, A06p07710, A06p30270, A07p17010, A07p27620, A07p43580, A08p33730, A09p64770, A10p28130, C01p01060, C01p04830, C01p37470, C03p04480, C03p62790, C04p52340, C05p09290, C06p30580, C06p52260,
C07p24860, C07p45770, C07p60070, C08p14040, C08p48420, C09p68340

SNF1-related (94):
A01p07230, A01p10730, A01p15780, A01p23160, A01p23170, A01p32130, A02p07750, A02p29360, A03p02940, A03p12670, A03p16970, A03p21350, A03p40210, A03p60480, A04p12940, A04p19480, A04p20500, A04p23100, A04p26210, A05p07560, A05p11470, A05p11500, A05p15130, A05p21150, A05p25690,
A05p32310, A06p04590, A06p04600, A06p35870, A06p46340, A07p10020, A08p04940, A08p13950, A08p18980, A08p24570, A08p25220, A09p36220, A09p68920, A10p00760, A10p15040, A10p15870, A10p18850, A10p18880, A10p26750, A10p28860, A10p28870, BNapus_Darmor_BZH_scaffold_38p01030, C01p07980, C01p12690, C01p19730,
C01p28760, C01p28800, C01p41120, C02p00050, C02p00060, C02p02980, C02p13410, C02p46620, C03p14860, C03p20000, C03p25220, C03p48890, C03p75620, C03p81430, C03p88400, C04p09040, C04p14960, C04p14970, C04p20140, C04p46640, C04p55050, C04p56270, C04p59290, C04p63590, C05p00800,
C05p29130, C05p35700, C05p39960, C05p48840, C06p02720, C06p02730, C07p15280, C07p29100, C07p42710, C07p58320, C08p05300, C08p53500, C09p49490, C09p50260, C09p54860, C09p54880, C09p65900, C09p69200, C09p69210

Subgroup 4 (103):
C03p58830, C08p33060, A06p34540, C07p46630, BNapus_Darmor_BZH_scaffold_146p00070, C04p41130, A02p40890, BNapus_Darmor_BZH_scaffold_38p02560, A06p15110, C02p60800, A05p23570, A02p25290, A03p36680, C02p05660, A02p05500, C01p18740, A01p14950, C09p64700, A04p27370, C01p43710, A03p54620, A09p59610, C07p05190, A03p28620, C05p57410,
A07p23480, A05p14110, C04p60950, BNapus_Darmor_BZH_scaffold_38p02390, C07p52940, C03p06310, C04p03100, A09p50390, A10p20250, A03p17650, C03p20740, C09p07590, C06p48770, C08p27090, A02p40900, C07p25630, C09p33180, A09p10120, C02p60810, A03p64060, C09p71940, C03p34600, A02p01420, A02p40930, C01p16030,
C03p25740, C09p56920, A09p26140, A06p33510, C03p02260, A04p31850, C02p60820, C04p18880, A10p31300, C04p69270, C09p13300, A02p05560, C08p42910, C06p49950, C03p58110, A03p41770, C01p03590, C03p44320, C07p05990, A07p03040, A04p24220, C05p37020, A04p07470, A07p40420, A07p17670,
A10p20320, A09p06860, C06p24590, C02p40110, C09p55510, C05p17320, A09p44990, A05p38510, A03p01890, A01p03240, C09p56850, A03p05420, A06p34100, A09p11290, C03p51150, A05p02600, A01p13300, A07p41530, A03p21740, C04p27890, A03p67330, C07p61080, C09p11990, C07p61520, C04p64890,
C04p18470, A03p48530, A10p25620

Subgroup 5 (27):
C03p50110, A06p35270, A09p06520, A08p03800, C04p02440, C01p29740, C09p07280, C08p24410, A04p34580, A03p23090, A06p18380, C07p43240, C04p35740, C05p46120, A05p30490, A04p03520, A06p28180, A03p41040, C08p25580, C01p44910, A01p35400, A01p24060, A05p02050, C08p03970, C04p72370,
C03p65650, A09p43570

Subgroup 6 (11):
C08p15590, A08p32690, A08p03580, C08p15520, A09p63760, A08p32760, A09p63680, C08p47170, A06p09000, C05p10600, C08p47260

PEP carboxylase (7):
A05p42940, C05p62720, C08p11710, A06p05610, A08p35040, C05p06730, C08p12070

Subgroup 8 (3):
A10p17740, C02p11590, C09p53200

MapMan bin: Protein modification > phosphorylation > CAMK protein kinase superfamily
Identifier: 18.4.5
Parent bin: Protein modification > phosphorylation
Child terms with annotated genes: Protein modification > phosphorylation > CAMK protein kinase superfamily > SNF1-related SnRK1 kinase complex (33); Protein modification > phosphorylation > CAMK protein kinase superfamily > SNF1-related protein kinase (SnRK2) (31); Protein modification > phosphorylation > CAMK protein kinase superfamily > SNF1-related protein kinase (SnRK3) (94); Protein modification > phosphorylation > CAMK protein kinase superfamily > protein kinase (CDPK) (103); Protein modification > phosphorylation > CAMK protein kinase superfamily > protein kinase (CRK) (27); Protein modification > phosphorylation > CAMK protein kinase superfamily > protein kinase (PEPRK) (11); Protein modification > phosphorylation > CAMK protein kinase superfamily > PEP carboxylase kinase (PPCK) (7); Protein modification > phosphorylation > CAMK protein kinase superfamily > protein kinase (GRIK) (3)
